# Glyoxylate and dicarboxylate metabolism - Sulfuracidifex metallicus
KEGG pathway smet00630
Organism: Sulfuracidifex metallicus (Prokaryotes > Archaea > Thermoproteota > Sulfuracidifex)
Projected from a reference pathway through KEGG orthologs, so not all of it need apply to this organism.
Class: Metabolism > Carbohydrate metabolism

Propanoyl-CoA metabolism, propanoyl-CoA => succinyl-CoA (module M00741, complete in this genome):
(1) Propanoyl-CoA => (S)-Methylmalonyl-CoA. ATP + Propanoyl-CoA + HCO3- <=> ADP + Orthophosphate + (S)-Methylmalonyl-CoA (R01859, EC 6.4.1.3). Catalysed by acetyl-CoA/propionyl-CoA carboxylase: RQ359_001280; acetyl-CoA/propionyl-CoA carboxylase: RQ359_001281; biotin carboxyl carrier protein: RQ359_001279.
(2) (S)-Methylmalonyl-CoA => (R)-Methylmalonyl-CoA. (R)-Methylmalonyl-CoA <=> (S)-Methylmalonyl-CoA (R02765, EC 5.1.99.1). Catalysed by methylmalonyl-CoA/ethylmalonyl-CoA epimerase: mce (RQ359_001788).
(3) (R)-Methylmalonyl-CoA <=> Succinyl-CoA (R00833, EC 5.4.99.2). Catalysed by methylmalonyl-CoA mutase, N-terminal domain: RQ359_001787; methylmalonyl-CoA mutase, C-terminal domain: RQ359_001677.

Glyoxylate cycle (module M00012, partly present):
(1) Acetyl-CoA + Oxaloacetate <=> Citrate. Citrate + CoA <=> Acetyl-CoA + H2O + Oxaloacetate (R00351, EC 2.3.3.1, 2.3.3.5). Catalysed by citrate synthase: gltA (RQ359_002010); 2-methylcitrate synthase: RQ359_000332.
(2) Citrate <=> cis-Aconitate. Citrate <=> cis-Aconitate + H2O (R01325, EC 4.2.1.3). Catalysed by aconitate hydratase: acnA (RQ359_001019).
(3) cis-Aconitate <=> Isocitrate. Isocitrate <=> cis-Aconitate + H2O (R01900, EC 4.2.1.3). Catalysed by aconitate hydratase: acnA.
(4) Isocitrate => Glyoxylate. Reaction R00479. No gene is listed for this step.
(5) Acetyl-CoA + Glyoxylate => (S)-Malate. Reaction R00472 or R00473 then R10612. No gene is listed for this step.
(6) (S)-Malate <=> Oxaloacetate. (S)-Malate + NAD+ <=> Oxaloacetate + NADH + H+ (R00342, EC 1.1.1.37). Catalysed by malate dehydrogenase: RQ359_002014.

Further reactions:
  Acetyl-CoA => Acetoacetyl-CoA. 2 Acetyl-CoA <=> CoA + Acetoacetyl-CoA (R00238, EC 2.3.1.9). Catalysed by acetyl-CoA C-acetyltransferase: RQ359_000841, RQ359_001744.
  (2S)-Ethylmalonyl-CoA <=> (2R)-Ethylmalonyl-CoA (R09979, EC 5.1.99.1). Catalysed by methylmalonyl-CoA/ethylmalonyl-CoA epimerase: mce.
  2-Phosphoglycolate => Glycolate. 2-Phosphoglycolate + H2O <=> Glycolate + Orthophosphate (R01334, EC 3.1.3.18). Catalysed by phosphoglycolate phosphatase: RQ359_002273.
  Glycolate + Oxygen <=> Glyoxylate + Hydrogen peroxide (R00475, EC 1.1.3.15). Catalysed by glycolate dehydrogenase FAD-linked subunit: RQ359_000292, RQ359_002217.
  Glyoxylate + L-Glutamate => 2-Oxoglutarate + Glycine. Glycine + 2-Oxoglutarate <=> Glyoxylate + L-Glutamate (R00372, EC 2.6.1.-). Catalysed by 2-aminoadipate transaminase: RQ359_001895, RQ359_002283.
  Glyoxylate => Glycine. L-Alanine + Glyoxylate <=> Pyruvate + Glycine (R00369, EC 2.6.1.-). Catalysed by 2-aminoadipate transaminase: RQ359_001895, RQ359_002283.
  Glycine => L-Serine. 5,10-Methylenetetrahydrofolate + Glycine + H2O <=> Tetrahydrofolate + L-Serine (R00945, EC 2.1.2.1). Catalysed by glycine hydroxymethyltransferase: glyA (RQ359_000844).
  Glycine => Ammonia. Glycine + Tetrahydrofolate + NAD+ <=> 5,10-Methylenetetrahydrofolate + Ammonia + CO2 + NADH + H+ (R01221, EC 1.4.1.27). Catalysed by glycine cleavage system P protein (glycine dehydrogenase) subunit 1: gcvPA (RQ359_000822); glycine cleavage system P protein (glycine dehydrogenase) subunit 2: gcvPB (RQ359_000821); dihydrolipoyl dehydrogenase: RQ359_000569, RQ359_001045, RQ359_001575, RQ359_002127; glycine cleavage system T protein (aminomethyltransferase): gcvT (RQ359_000823); glycine cleavage system H protein: gcvH (RQ359_000824), RQ359_001027, RQ359_001319.
  Glycolate => Glyoxylate. Glycolate + Acceptor <=> Glyoxylate + Reduced acceptor (R00476, EC 1.1.99.14). Catalysed by glycolate dehydrogenase FAD-linked subunit: RQ359_000292, RQ359_002217.
  L-Glutamate => L-Glutamine. ATP + L-Glutamate + Ammonia <=> ADP + Orthophosphate + L-Glutamine (R00253, EC 6.3.1.2). Catalysed by glutamine synthetase: glnA (RQ359_000684), RQ359_001833, RQ359_001872.
  D-Glycerate => 2-Phospho-D-glycerate. D-Glycerate + ATP <=> 2-Phospho-D-glycerate + ADP (R08572, EC 2.7.1.165). Catalysed by glycerate 2-kinase: RQ359_000526.
  Acetate => Acetyl-CoA. ATP + Acetate + CoA <=> AMP + Diphosphate + Acetyl-CoA (R00235, EC 6.2.1.1). Catalysed by acetyl-CoA synthetase: acs (RQ359_002194).

Compounds on the reference map, across all species:
Oxygen; CO2; Ammonia; Pyruvate; Acetyl-CoA; L-Glutamate; 2-Oxoglutarate; Hydrogen peroxide; Acetate; Oxaloacetate; Glycine; Succinate; Glyoxylate; Formate; L-Glutamine; L-Serine; Succinyl-CoA; Propanoyl-CoA; Glycerone phosphate; Butanoyl-CoA; (S)-Malate; Citrate; Glycolate; Hydroxypyruvate; 3-Phospho-D-glycerate; Oxalate; D-Glycerate; Glycolaldehyde; Isocitrate; Oxalyl-CoA; Acetoacetyl-CoA; cis-Aconitate; meso-Tartaric acid; 2-Phospho-D-glycerate; (S)-Methylmalonyl-CoA; Formyl-CoA; Crotonoyl-CoA; Pentanoyl-CoA; (R,R)-Tartaric acid; Dihydroxyfumarate; 2-Phosphoglycolate; 4-Hydroxy-2-oxoglutarate; 2-Hydroxy-3-oxopropanoate; D-Ribulose 1,5-bisphosphate; (R)-Methylmalonyl-CoA; Ethylene glycol; Mesaconate; 3-Ethylmalate; 3-Oxalomalate; 3-Propylmalate; Formyl phosphate; 2-Hydroxy-3-oxoadipate; 2-Hydroxy-3-oxosuccinate; trans-2,3-Epoxysuccinate; (R)-3-Hydroxybutanoyl-CoA; L-threo-3-Methylaspartate; L-Malyl-CoA; L-erythro-3-Methylmalyl-CoA; 2-Methylfumaryl-CoA; N-Formylderivatives; (2S)-Ethylmalonyl-CoA; (2S)-Methylsuccinyl-CoA; (2R)-Ethylmalonyl-CoA; D-Ribulose 1-phosphate

Modules complete in this genome:
  Propanoyl-CoA metabolism, propanoyl-CoA => succinyl-CoA (M00741)
  Glycine cleavage system (M00621)

Related pathways:
  Glycolysis / Gluconeogenesis; Citrate cycle (TCA cycle); Pentose phosphate pathway; Fatty acid degradation; Purine metabolism; Alanine, aspartate and glutamate metabolism; Glycine, serine and threonine metabolism; Pyruvate metabolism; Carbon fixation by Calvin cycle; Vitamin B6 metabolism; Nitrogen metabolism
